Lipoate biosynthesis in Candidatus Methylospira mobilis Shm1

Genome GCF_009498235.1 (Gammaproteobacteria); 2 of 3 orthologous groups present.

- LipA, Lipoate synthase (COG0320; EC 2.8.1.8): F6R98_RS19635 (WP_153250516.1, 321 aa)
- LipB, Lipoate-protein ligase B (COG0321; EC 2.3.1.181): F6R98_RS19640 (WP_153250517.1, 207 aa)
Not found in this genome: LplA (COG0095)
